FMN biosynthesis in Enhydrobacter aerosaccus

Class: Cofactor biosynthesis. Proteins placed by automatic annotation (unreviewed entries).

Sub-pathway: FMN from riboflavin (ATP route)
Step 1 of 1: riboflavin kinase (EC 2.7.1.26); FAD synthase (EC 2.7.7.2). Genes: SAMN02745126_05128 (A0A1T4SUN8)
  riboflavin + ATP = FMN + ADP + H(+) [RHEA:14357]
  FMN + ATP + H(+) = FAD + diphosphate [RHEA:17237]
